A KEGG organism pathway
Organism: Haemophilus aegyptius (Prokaryotes > Bacteria > other Gammaproteobacteria > Haemophilus)
Genes are placed on KEGG's reference pathway by orthology. The organism may not use every step.

## Genes
recJ (NCTC8502_01341): ssDNA exonuclease, 5'--> 3'-specific [K07462; EC 3.1.-.-]
ssb_3 (NCTC8502_01440): ssDNA-binding protein [K03111]
ssb_1 (NCTC8502_00774): ssDNA-binding protein [K03111]
ssb_2 (NCTC8502_00976): dihydrodipicolinate synthase [K03111]
recF (NCTC8502_00003): recombination protein F [K03629]
recO (NCTC8502_00893): gap repair protein [K03584]
recR (NCTC8502_00695): gap repair protein [K06187]
recA (NCTC8502_00429): DNA strand exchange and recombination protein [K03553]
polA (NCTC8502_00149): fused DNA polymerase I 5'->3' exonuclease/3'->5' polymerase/3'->5' exonuclease [K02335; EC 2.7.7.7]
ruvA (NCTC8502_00910): component of RuvABC resolvasome, regulatory subunit [K03550]
ruvB (NCTC8502_00911): ATP-dependent DNA helicase, component of RuvABC resolvasome [K03551; EC 5.6.2.4]
ruvC (NCTC8502_00909): component of RuvABC resolvasome, endonuclease [K01159; EC 3.1.21.10]
recG (NCTC8502_01928): ATP-dependent DNA helicase [K03655; EC 5.6.2.4]
NCTC8502_02040: transcriptional regulator containing an hth domain [K03655; EC 5.6.2.4]
recB (NCTC8502_01688): exonuclease V subunit beta [K03582; EC 3.1.11.5]
recC (NCTC8502_00053): exonuclease V (RecBCD complex), gamma chain [K03583; EC 3.1.11.5]
recD (NCTC8502_01687): exonuclease V (RecBCD complex), alpha chain [K03581; EC 3.1.11.5]
dnaE_2 (NCTC8502_00317): DNA polymerase III subunit alpha [K02337; EC 2.7.7.7]
dnaN (NCTC8502_00002): DNA polymerase III subunit beta [K02338; EC 2.7.7.7]
dnaX (NCTC8502_01807): DNA polymerase III subunits gamma and tau [K02343; EC 2.7.7.7]
holA (NCTC8502_00078): DNA polymerase III subunit delta [K02340; EC 2.7.7.7]
holB (NCTC8502_00683): DNA polymerase III subunit delta' [K02341; EC 2.7.7.7]
dnaQ (NCTC8502_01102): DNA polymerase III subunit epsilon [K02342; EC 2.7.7.7]
holC (NCTC8502_01624): DNA polymerase III subunit chi [K02339; EC 2.7.7.7]
holD (NCTC8502_01943): DNA polymerase III subunit psi [K02344; EC 2.7.7.7]
priA (NCTC8502_00880): primosome factor n' [K04066; EC 5.6.2.4]
priB (NCTC8502_00593): primosomal replication protein N [K02686]
NCTC8502_00899: primosomal replication protein N [K04067]

Name of this pathway: Homologous recombination - Haemophilus aegyptius
KEGG pathway haeg03440
Class: Genetic Information Processing > Replication and repair

Homologous recombination (HR) is essential for the accurate repair of DNA double-strand breaks (DSBs), potentially lethal lesions. HR takes place in the late S-G2 phase of the cell cycle and involves the generation of a single-stranded region of DNA, followed by strand invasion, formation of a Holliday junction, DNA synthesis using the intact strand as a template, branch migration and resolution. It is investigated that RecA/Rad51 family proteins play a central role. The breast cancer susceptibility protein Brca2 and the RecQ helicase BLM (Bloom syndrome mutated) are tumor suppressors that maintain genome integrity, at least in part, through HR.
